Organism: Aerococcus urinaehominis. Proteins placed by automatic annotation (unreviewed entries).

Sub-pathway: D-glyceraldehyde 3-phosphate and glycerone phosphate from D-glucose
Step 2 of 4: glucose-6-phosphate isomerase (EC 5.3.1.9). Genes: pgi (AWM75_06915, A0A0X8FM26)
  alpha-D-glucose 6-phosphate = beta-D-fructose 6-phosphate [RHEA:11816]
Step 3 of 4: 6-phosphofructokinase (EC 2.7.1.11). Genes: pfkA (AWM75_06745, A0A120IB02)
  beta-D-fructose 6-phosphate + ATP = beta-D-fructose 1,6-bisphosphate + ADP + H(+) [RHEA:16109]

Sub-pathway: D-glyceraldehyde 3-phosphate from glycerone phosphate
Step 1 of 1: triose-phosphate isomerase (EC 5.3.1.1). Genes: tpiA (AWM75_01740, A0A0X8FK39)
  D-glyceraldehyde 3-phosphate = dihydroxyacetone phosphate [RHEA:18585]

Sub-pathway: pyruvate from D-glyceraldehyde 3-phosphate
Step 2 of 5: phosphoglycerate kinase (EC 2.7.2.3). Genes: pgk (AWM75_01745, A0A0X8FKL4)
  (2R)-3-phosphoglycerate + ATP = (2R)-3-phospho-glyceroyl phosphate + ADP [RHEA:14801]
Step 3 of 5: phosphoglycerate mutase (2,3-diphosphoglycerate-dependent) (EC 5.4.2.11); phosphoglycerate mutase (2,3-diphosphoglycerate-independent) (EC 5.4.2.12). Genes: gpmA (AWM75_00845, A0A0X8FJS7), gpmI (AWM75_01735, A0A0X8FK49)
  (2R)-2-phosphoglycerate = (2R)-3-phosphoglycerate [RHEA:15901]
Step 4 of 5: phosphopyruvate hydratase (EC 4.2.1.11). Genes: eno (AWM75_01730, A0A0X8FK42)
  (2R)-2-phosphoglycerate = phosphoenolpyruvate + H2O [RHEA:10164]
Step 5 of 5: pyruvate kinase (EC 2.7.1.40). Genes: AWM75_00445 (A0A0X8FJP0), AWM75_06750 (A0A120IAZ8)
  pyruvate + ATP = phosphoenolpyruvate + ADP + H(+) [RHEA:18157]

Pathway: glycolysis (carbohydrate degradation) in Aerococcus urinaehominis.
